# Srrm5
Organism: Rattus norvegicus (translated from human by orthology)
Evidence: text mining, prediction, high-throughput screens or automatic expansion of pathway diagrams; not curated as such by hand
Identifier: M0R5J6

Text-mined or predicted regulation:
Transcription factors without a cited paper, each regulates transcription of Srrm5: Hnf4a [PAZAR, DoRothEA confidence D]